One subsystem of AGORA2 Melainabacterium MEL A1, a genome-scale metabolic model of Melainabacterium MEL A1, version 2.01: 141 reactions and 107 genes.
Reactions are grouped by the subsystem they have in other AGORA2 strains.

reaction | equation | compartment | EC | gene rule | PMID
Demand for ATP, Cytosolic | ATP + H2O => ADP + H+ + phosphate | cytoplasm | - | - | -
DNA replication | => DNA replication | cytoplasm | - | (6666666.50238.peg.206 or 6666666.50238.peg.1389 or 6666666.50238.peg.940) and 6666666.50238.peg.1162 and 6666666.50238.peg.508 and (6666666.50238.peg.1536 or 6666666.50238.peg.1261) and 6666666.50238.peg.1407 and 6666666.50238.peg.1313 and 6666666.50238.peg.205 and 6666666.50238.peg.1331 and unknown gene and 6666666.50238.peg.1296 and 6666666.50238.peg.148 and unknown genes and 6666666.50238.peg.1575 and 6666666.50238.peg.1314 and unknown genes and 6666666.50238.peg.566 and 6666666.50238.peg.69 and 6666666.50238.peg.616 and unknown gene and 6666666.50238.peg.1173 and unknown gene | -
Protein biosynthesis | => Protein biosynthesis | cytoplasm | - | 6666666.50238.peg.267 and 6666666.50238.peg.781 and 6666666.50238.peg.1244 and 6666666.50238.peg.408 and 6666666.50238.peg.710 and 6666666.50238.peg.975 and 6666666.50238.peg.1489 and 6666666.50238.peg.1034 and 6666666.50238.peg.916 and 6666666.50238.peg.1670 and 6666666.50238.peg.1171 and 6666666.50238.peg.1540 and 6666666.50238.peg.1551 and 6666666.50238.peg.772 and 6666666.50238.peg.1604 and 6666666.50238.peg.1317 and 6666666.50238.peg.894 and 6666666.50238.peg.499 and 6666666.50238.peg.770 and 6666666.50238.peg.996 and 6666666.50238.peg.782 and 6666666.50238.peg.394 and 6666666.50238.peg.484 and 6666666.50238.peg.1532 and 6666666.50238.peg.776 and unknown gene and 6666666.50238.peg.249 and 6666666.50238.peg.283 and 6666666.50238.peg.881 and 6666666.50238.peg.775 and 6666666.50238.peg.338 and 6666666.50238.peg.230 and 6666666.50238.peg.786 and 6666666.50238.peg.1568 and 6666666.50238.peg.785 and 6666666.50238.peg.783 and 6666666.50238.peg.784 and unknown gene and 6666666.50238.peg.231 and 6666666.50238.peg.386 and 6666666.50238.peg.877 and 6666666.50238.peg.787 and 6666666.50238.peg.1662 and 6666666.50238.peg.888 and 6666666.50238.peg.483 and 6666666.50238.peg.896 and 6666666.50238.peg.889 and 6666666.50238.peg.779 and 6666666.50238.peg.884 and 6666666.50238.peg.541 and 6666666.50238.peg.1351 and 6666666.50238.peg.777 and 6666666.50238.peg.158 and 6666666.50238.peg.771 and 6666666.50238.peg.895 and 6666666.50238.peg.1357 and 6666666.50238.peg.1524 and 6666666.50238.peg.1196 and 6666666.50238.peg.743 and 6666666.50238.peg.1531 and 6666666.50238.peg.1549 and 6666666.50238.peg.780 and 6666666.50238.peg.565 and 6666666.50238.peg.1544 and 6666666.50238.peg.247 and 6666666.50238.peg.646 and 6666666.50238.peg.774 and 6666666.50238.peg.1242 and (6666666.50238.peg.376 or 6666666.50238.peg.108) and unknown gene and 6666666.50238.peg.47 and 6666666.50238.peg.773 and 6666666.50238.peg.893 and unknown gene and 6666666.50238.peg.248 and 6666666.50238.peg.1671 and 6666666.50238.peg.891 | -
RNA transcription | => RNA transcription | cytoplasm | - | 6666666.50238.peg.76 and unknown genes and 6666666.50238.peg.892 and 6666666.50238.peg.1513 and (6666666.50238.peg.698 or 6666666.50238.peg.699) and 6666666.50238.peg.645 and unknown gene and 6666666.50238.peg.1608 and (6666666.50238.peg.816 or 6666666.50238.peg.261 or 6666666.50238.peg.1172 or 6666666.50238.peg.1800) and 6666666.50238.peg.1818 and 6666666.50238.peg.700 and 6666666.50238.peg.1813 | -
Boundary reactions, cytoplasm, leaves the system: 2-Oxobutanoate; glycolaldehyde; Biotin; cardiolipin (tetraoctadecanoyl, n-C18:0); cardiolipin (14-methyl-hexadecanoyl, anteiso-C17); cardiolipin (15-methyl-hexadecanoyl, iso-C17); KDO(2)-lipid IV(A) with laurate.
Boundary reactions, extracellular, both ways: meso-2,6-Diaminoheptanedioate; 4-Aminobenzoate; Tyr-194 of apo-glycogenin protein (primer for glycogen synthesis); Acetate; Acetaldehyde; N-acetyl-D-glucosamine; Adenine; Adenosine; Adenosylcobalamin; L-alanine; L-alanyl-L-aspartate; L-alanyl-L-glutamine; L-alanyl-L-glutamate; L-alanylglycine; L-alanyl-L-histidine; L-alanyl-L-leucine; L-alanyl-L-threonine; amylose (n=300 repeat units, alpha-1,4-glc); L-arabinose; L-arginine; L-asparagine; L-aspartate; Biotin; benzoate; Benzamide; calcium(2+); Cadmium; L-cysteinylglycine; cholesterol; Citrate; Chloride; Carbon dioxide; Co2+; chromate; Cu2+; L-cysteine; Cytidine; 2-deoxyadenosine; Deoxycytidine; laurate; Deoxyguanosine; Deoxyinosine; Deoxyuridine; Ethanol; Fe2+; Fe3+; Formate; D-Fructose; Fumarate; D-glucose; L-glutamine; L-glutamate; Glycine; Glycyl-L-asparagine; Glycyl-L-aspartate; Glycerol; Gly-Cys; Glycyl-L-glutamine; Glycyl-L-glutamate; glycogen, structure 2 (glycogenin-1,6-{7[1,4-Glc], 4[1,4-Glc]}); glycogen, structure 4 (glycogenin-1,6-{2[1,4-Glc], [1,4-Glc]}); glycogen, structure 5 (glycogenin-2[1,4-Glc]); Glycylleucine; Glycyl-L-methionine; Glycylphenylalanine; Glycylproline; Glycyl-L-tyrosine; Guanine; proton; Hydrogen; Water; Hydrogen sulfide; Hg2+; L-histidine; Hypoxanthine; L-isoleucine; Inosine; potassium; D-lactate; L-lactate; L-leucine; L-lysine; Maltose; D-Mannose; methanol; L-methionine; L-methionyl-L-alanine; magnesium; Mn2+; Menaquinone 8; Sodium; Ammonium; NMN; Nitrate; O2; octadecanoate (n-C18:0); Ornithine; Orotate; Lead; L-phenylalanine; Protoheme; hydrogenphosphate; Diphosphate; L-proline; Putrescine; Pyridoxamine; Pyridoxal; Pyridoxal 5-phosphate; Pyridoxine; Pyruvate; L-serine; Siroheme; sulfate; Spermidine; starch, structure 1 (1,6-{7[1,4-Glc], 4[1,4-Glc]}); starch, structure 2 (1,6-{2[1,4-Glc], [1,4-Glc]}); Succinate; Thiamin; L-threonine; Thymidine; Trehalose; L-tryptophan; tetradecanoate (n-C14:0); L-tyrosine; uracil; Uridine; L-valine; Xanthine; Zinc.
Boundary reactions, cytoplasm, both ways: Produced biomass.

Subsystem: Exchange/demand reaction